# Solute transport > primary active transport > ABC superfamily > ABC1 family > subfamily ABCD transporter

Organism: Lolium perenne
Source: MapMan bin assignment (PLAZA 5.0)

Genes assigned to this bin (3):
- V3.Lp_chr1_0G690
- V3.Lp_chr3_0G25496
- V3.Lp_chr3_0G7160

Identifier: 24.1.3.1.3
Parent bin: Solute transport > primary active transport > ABC superfamily > ABC1 family
